# Glycerophospholipid metabolism - Peribacillus sedimenti
KEGG pathway pesi00564
Organism: Peribacillus sedimenti (Prokaryotes > Bacteria > Bacilli > Peribacillus)
Projected from a reference pathway through KEGG orthologs, so not all of it need apply to this organism.
Only part of this genome's gene assignments is listed here.
Class: Metabolism > Lipid metabolism

Reactions:
  1,2-Diacyl-sn-glycerol => Phosphatidate. ATP + 1,2-Diacyl-sn-glycerol <=> ADP + Phosphatidate (R02240, EC 2.7.1.107). Catalysed by diacylglycerol kinase (ATP): V1500_02485.
  1-Acyl-sn-glycerol 3-phosphate => Phosphatidate. Phosphatidate + CoA <=> 1-Acyl-sn-glycerol 3-phosphate + Acyl-CoA (R02241, EC 2.3.1.51). Catalysed by 1-acyl-sn-glycerol-3-phosphate acyltransferase: V1500_18155.
  sn-Glycerol 3-phosphate => CDP-glycerol. CTP + sn-Glycerol 3-phosphate <=> Diphosphate + CDP-glycerol (R00856, EC 2.7.7.39). Catalysed by glycerol-3-phosphate cytidylyltransferase: tagD (V1500_22935).
  CDP-diacylglycerol => Phosphatidylglycerophosphate. CDP-diacylglycerol + sn-Glycerol 3-phosphate <=> CMP + Phosphatidylglycerophosphate (R01801, EC 2.7.8.5). Catalysed by CDP-diacylglycerol---glycerol-3-phosphate 3-phosphatidyltransferase: pgsA (V1500_10425).
  Phosphatidylglycerol => Cardiolipin. 2 Phosphatidylglycerol <=> Cardiolipin + Glycerol (R07390, EC 2.7.8.-). Catalysed by cardiolipin synthase A/B: cls (V1500_05945), cls (V1500_12675).
